# Coenzyme metabolism > molybdenum cofactor biosynthesis > molybdenum ion insertion

Organism: Avicennia marina
Source: MapMan bin assignment (PLAZA 5.0)

Coenzyme metabolism > molybdenum cofactor biosynthesis > molybdenum ion insertion > bifunctional molybdopterin adenylyltransferase and molybdenumtransferase (CNX1) (1):
- MSTRG.12417

Identifier: 7.1.3
Parent bin: Coenzyme metabolism > molybdenum cofactor biosynthesis
Child terms with annotated genes: Coenzyme metabolism > molybdenum cofactor biosynthesis > molybdenum ion insertion > bifunctional molybdopterin adenylyltransferase and molybdenumtransferase (CNX1) (1)
